Organism: Allium sativum
Source: MapMan bin assignment (PLAZA 5.0)

Genes assigned to this bin (4):
Asa1G04915, Asa3G01140, Asa4G02759, Asa4G03750

MapMan bin: Protein modification > glycosylation > C-linked glycosylation > C-glucosyltransferase (CGT)
Identifier: 18.1.3.1
Parent bin: Protein modification > glycosylation > C-linked glycosylation
